Lactobacillus kefiri strain OG2 (Tjmoutinho/Lactobacillus): Retinol metabolism
Organism: Lentilactobacillus kefiri
4 reactions and 7 genes.
The model file names no subsystems; reactions are grouped by the subsystem or pathway that their identifiers have in BiGG, VMH, KEGG or MetaCyc, so a group may be only a fragment of its pathway.

1. Palmitoyl-CoA:retinol O-acyltransferase, EC 2.3.1.76
   Palmitoyl-CoA + Retinol <-> CoA + Retinol palmitate  (cytosol)
   Genes: 33962_._5_._peg_._568

2. Acyl-CoA:retinol O-acyltransferase, EC 2.3.1.76
   Retinol + Acyl-CoA <-> CoA + H+ + Retinyl ester  (cytosol)
   Genes: 33962_._5_._peg_._568

3. Retinol:NAD+ oxidoreductase, EC 1.1.1.1, 1.1.1.105
   NAD + Retinol <-> NADH + H+ + Retinal  (cytosol)
   Genes: 33962_._5_._peg_._1039 or 33962_._5_._peg_._1547 or 33962_._5_._peg_._1659 or 33962_._5_._peg_._2070 or 33962_._5_._peg_._870 or 33962_._5_._peg_._952

4. Palmitoyl-CoA:retinol O-acyltransferase, EC 2.3.1.76
   Palmitoyl-CoA + 11-cis-Retinol <-> CoA + 11-cis-Retinyl palmitate  (cytosol)
   Genes: 33962_._5_._peg_._568

Genes: 33962_._5_._peg_._568, 33962_._5_._peg_._1039, 33962_._5_._peg_._1547, 33962_._5_._peg_._1659, 33962_._5_._peg_._2070, 33962_._5_._peg_._870, 33962_._5_._peg_._952